Pathway: Quorum sensing - Thermodesulfovibrio obliviosus
KEGG pathway tob02024
Organism: Thermodesulfovibrio obliviosus (Prokaryotes > Bacteria > Nitrospirota > Thermodesulfovibrio)
Genes are placed on KEGG's reference pathway by orthology. The organism may not use every step.
Only part of this genome's gene assignments is listed here.
Class: Cellular Processes > Cellular community - prokaryotes

Genes:
* trpE (V4D31_06690): anthranilate synthase component I [K01657; EC 4.1.3.27]
* V4D31_06685: aminodeoxychorismate/anthranilate synthase component II [K01658; EC 4.1.3.27]
* V4D31_03310: branched-chain amino acid ABC transporter permease [K01998]
* secA (V4D31_04485): preprotein translocase subunit SecA [K03070; EC 7.4.2.8]
* secE (V4D31_07335): preprotein translocase subunit SecE [K03073]
* secG (V4D31_05025): preprotein translocase subunit SecG [K03075]
* secY (V4D31_08230): preprotein translocase subunit SecY [K03076]
* ffh (V4D31_09045): signal recognition particle subunit SRP54 [K03106; EC 3.6.5.4]
* ftsY (V4D31_02125): fused signal recognition particle receptor [K03110]
* yajC (V4D31_00935): preprotein translocase subunit YajC [K03210]
* yidC (V4D31_03495): YidC/Oxa1 family membrane protein insertase [K03217]
* ribD (V4D31_06285): diaminohydroxyphosphoribosylaminopyrimidine deaminase / 5-amino-6-(5-phosphoribosylamino)uracil reductase [K11752; EC 3.5.4.26, 1.1.1.193]
